Lipoprotein biosynthesis (signal peptide cleavage) in Alkalilimnicola ehrlichii MLHE-1

Class: Protein modification. Proteins placed by automatic annotation (unreviewed entries).

Other members. Genes: lspA (Mlg_0853, Q0AAD0)
